Urea cycle in Desulfovibrio desulfuricans subsp aestuarii DSM 17919 ATCC 29578
Subsystem of AGORA2 Desulfovibrio desulfuricans subsp aestuarii DSM 17919 ATCC 29578, a genome-scale metabolic model of Desulfovibrio desulfuricans subsp aestuarii DSM 17919 ATCC 29578, version 2.01. It holds 7 reactions and 5 genes.

reaction | equation | compartment | EC | gene rule | PMID
N-acetylglutamate synthase | Acetyl-CoA + L-glutamate -> N-acetyl-L-glutamate(2-) + CoA + H+ | cytosol | 2.3.1.1 | 1121444.3.1304_19_1.peg or 1121444.3.1304_19_1.peg or 1121444.3.2731_1.peg | -
Acetylornithine deacetylase, reversible | N(2)-acetyl-L-ornithine + H2O <-> Acetate + Ornithine | cytosol | 3.5.1.14, 3.5.1.16 | 1121444.3.2260_8.peg | -
ornithine carbamoyltransferase | Carbamoyl phosphate + Ornithine <-> L-citrulline + H+ + phosphate | cytosol | 2.1.3.3 | 1121444.3.3153_21.peg | -
Ornithine Decarboxylase | H+ + Ornithine -> CO2 + Putrescine | cytosol | 4.1.1.17 | - | -
Spermidine Synthase | S-Adenosylmethioninamine + Putrescine -> 5-Methylthioadenosine + H+ + Spermidine | cytosol | 2.5.1.16 | - | -
N-acetyl-g-glutamyl-phosphate reductase | 2-acetamido-5-oxopentanoate + NADP+ + phosphate <-> N-acetyl-L-gamma-glutamyl phosphate(3-) + H+ + NADPH | cytosol | 1.2.1.38 | 1121444.3.3004_5.peg | -
L-Glutamate 5-Semialdehyde Dehydratase (Spontaneous) | L-Glutamate 5-semialdehyde -> 1-Pyrroline-5-carboxylate + H2O + H+ | cytosol | - | - | -

Genes: 1121444.3.1304_19_1.peg, 1121444.3.2731_1.peg, 1121444.3.2260_8.peg, 1121444.3.3004_5.peg, 1121444.3.3153_21.peg